Organism: Salvia bowleyana
Source: MapMan bin assignment (PLAZA 5.0)

Genes assigned to this bin (2):
- SalBow4G0864
- SalBow6G0245

MapMan bin: Chromatin organisation > post-translational histone modification > histone lysine methylation > class-I histone methyltransferase activities > PRC2 histone methylation complex > associated protein factors > histone H3 methylation reader (PWO)
Identifier: 12.3.3.2.1.2.6
Parent bin: Chromatin organisation > post-translational histone modification > histone lysine methylation > class-I histone methyltransferase activities > PRC2 histone methylation complex > associated protein factors
